Organism: Rattus norvegicus (translated from human by orthology)
Modification: methylation

Substrates and sites (the sources may list a subunit or partner of the modifying enzyme):
1. Etfb: Lys200 [SIGNOR; PMID 25416781]; Lys203 [SIGNOR; PMID 25416781]

Enzyme: Etfbkmt
Protein name: Electron transfer flavoprotein beta subunit lysine methyltransferase